Pathway: Circadian rhythm - plant - Pyrus x bretschneideri (Chinese white pear)
KEGG pathway pxb04712
Organism: Pyrus x bretschneideri (Chinese white pear) (Eukaryotes > Plants > Eudicots > Rose family)
Projected from a reference pathway through KEGG orthologs, so not all of it need apply to this organism.
Class: Organismal Systems > Environmental adaptation

Interactions and regulation (reference wiring, genes placed by orthology)
* Key: -> activation, -| inhibition, => induced expression, =| repressed expression, --- binding, -+- dissociation, ..> indirect effect, -/- lost interaction, ... state change.
* 103955840 [PIF3] => 103927985 [LHY]
* 103927985 [LHY] =| 103931191 [TOC1]/103931384 [TOC1]; 103950485 [TCP21]
* 103931191 [TOC1]/103931384 [TOC1] -| 103950485 [TCP21]
* 103951583 [PRR5] =| 103927985 [LHY]
* 103930273 [PHYA] ... 103930273 [PHYA]
* 103955840 [PIF3] --- 103930273 [PHYA]
* 103939713 [CRY1]/103967461 [CRY2] -| 103932185 [RFWD2] group (103932185 [RFWD2], 103932349 [RFWD2], 103948238 [RFWD2], 103960580 [RFWD2]); 103932185 [RFWD2] group
* 103932185 [RFWD2] group -| 103946681 [HY5] (ubiquitination)
* 103962706 [CO] => FT

Genes
* 103945020: chalcone synthase [K00660; EC 2.3.1.74]
* 103945021: chalcone synthase-like [K00660; EC 2.3.1.74]
* 103959489: chalcone synthase-like [K00660; EC 2.3.1.74]
* 103965055: chalcone synthase-like [K00660; EC 2.3.1.74]
* 103965056: polyketide synthase 5 [K00660; EC 2.3.1.74]
* 103965057: polyketide synthase 5-like [K00660; EC 2.3.1.74]
* 103929359: casein kinase II subunit alpha-like isoform X1 [K03097; EC 2.7.11.1]
* 103934757: casein kinase II subunit alpha [K03097; EC 2.7.11.1]
* 103941366: casein kinase II subunit alpha-like [K03097; EC 2.7.11.1]
* 103945290: LOW QUALITY PROTEIN: casein kinase II subunit alpha-1-like [K03097; EC 2.7.11.1]
* 103950921: casein kinase II subunit alpha-like [K03097; EC 2.7.11.1]
* 103967746: casein kinase II subunit alpha isoform X1 [K03097; EC 2.7.11.1]
* 103939911: putative casein kinase II subunit beta-4 [K03115]
* 103939912: putative casein kinase II subunit beta-4 [K03115]
* 103952845: casein kinase II subunit beta-1-like [K03115]
* 103953812: putative casein kinase II subunit beta-4 [K03115]
* 103953815: casein kinase II subunit beta-1-like [K03115]
* 103961067: casein kinase II subunit beta-1 isoform X1 [K03115]
* 103964204: putative casein kinase II subunit beta-4 [K03115]
* 103932185: WD repeat-containing protein RUP2-like [K10143; EC 2.3.2.27]
* 103932349: E3 ubiquitin-protein ligase COP1-like isoform X1 [K10143; EC 2.3.2.27]
* 103948238: E3 ubiquitin-protein ligase COP1-like isoform X1 [K10143; EC 2.3.2.27]
* 103960580: WD repeat-containing protein RUP2 [K10143; EC 2.3.2.27]
* 103943084: flavin-binding kelch repeat F-box protein 1 [K12116]
* 103939713: cryptochrome-1-like [K12118]
* 103967461: cryptochrome 2 [K12119]
* 103930273: phytochrome A-like [K12120]
* 103955840: transcription factor PIF3-like isoform X1 [K12126]
* 103931191: two-component response regulator-like APRR1 [K12127]
* 103931384: two-component response regulator-like APRR1 [K12127]
* 103951583: two-component response regulator-like APRR5 [K12130]
* 103927985: MYB-related transcription factor LHY [K12133]
* 103962706: zinc finger protein CONSTANS [K12135]
* 103950485: transcription factor TCP21 (protein CCA1 HIKING EXPEDITION) [K16221]
* FT (103951831): protein FLOWERING LOCUS T [K16223]
* 103946681: transcription factor HY5-like isoform X1 [K16241]
